Organism: Thauera MZ1T, genome GCF_000021765.1 (Betaproteobacteria); 19 of 24 orthologous groups of one pathway present.

- CysG, Uroporphyrinogen-III C-methyltransferase (COG0007; EC 2.1.1.107): TMZ1T_RS12490 (WP_004301736.1, 297 aa), TMZ1T_RS18195 (WP_004306952.1, 282 aa)
  uroporphyrinogen III + 2 S-adenosyl-L-methionine = precorrin-2 + 2 S-adenosyl-L-homocysteine + H(+)
- CobF, Precorrin-2 methylase (COG2243; EC 2.1.1.130): TMZ1T_RS18150 (WP_004306972.1, 292 aa)
  precorrin-2 + S-adenosyl-L-methionine = precorrin-3A + S-adenosyl-L-homocysteine + H(+)
- CobJ, Precorrin-3B methylase (COG1010; EC 2.1.1.131): TMZ1T_RS18160 (WP_012586104.1, 328 aa)
  precorrin-3B + S-adenosyl-L-methionine = precorrin-4 + S-adenosyl-L-homocysteine + 3 H(+)
- CobM, Precorrin-4 methylase (COG2875; EC 2.1.1.133;EC 2.1.1.271): TMZ1T_RS18125 (WP_004306982.1, 275 aa)
  precorrin-4 + S-adenosyl-L-methionine = precorrin-5 + S-adenosyl-L-homocysteine; Co-precorrin-4 + S-adenosyl-L-methionine = Co-precorrin-5A + S-adenosyl-L-homocysteine + H(+)
- CobL, Precorrin-6B methylase 1 (COG2241; EC 2.1.1.132): TMZ1T_RS18145 (WP_012586102.1, 438 aa)
  precorrin-6B + 2 S-adenosyl-L-methionine = precorrin-8X + 2 S-adenosyl-L-homocysteine + CO2 + 3 H(+)
- CobL, Precorrin-6B methylase 2 (COG2242; EC 2.1.1.132): TMZ1T_RS18145 (WP_012586102.1, 438 aa)
  precorrin-6B + 2 S-adenosyl-L-methionine = precorrin-8X + 2 S-adenosyl-L-homocysteine + CO2 + 3 H(+)
- CobH, Precorrin-8X methylmutase CbiC/CobH (COG2082; EC 5.4.99.61): TMZ1T_RS18135 (WP_012586101.1, 226 aa)
  precorrin-8X + 3 H(+) = hydrogenobyrinate
- CobB, Cobyrinic acid a,c-diamide synthase (COG1797; EC 6.3.5.9;EC6.3.5.11): TMZ1T_RS18190 (WP_012586108.1, 437 aa)
  hydrogenobyrinate + 2 L-glutamine + 2 ATP + 2 H2O = hydrogenobyrinate a,c-diamide + 2 L-glutamate + 2 ADP + 2 phosphate + 2 H(+); cob(II)yrinate + 2 L-glutamine + 2 ATP + 2 H2O = cob(II)yrinate a,c diamide + 2 L-glutamate + 2 ADP + 2 phosphate + 2 H(+)
- CobT2, Cobalamin biosynthesis cobaltochelatase CobT subunit (COG4547; EC 6.6.1.2): TMZ1T_RS01045 (WP_012584303.1, 622 aa)
  hydrogenobyrinate a,c-diamide + Co(2+) + ATP + H2O = cob(II)yrinate a,c diamide + ADP + phosphate + 5 H(+)
- BtuR, ATP:corrinoid adenosyltransferase (COG2109; EC 2.5.1.17): TMZ1T_RS18200 (WP_004306950.1, 202 aa)
  (1) 2 cob(II)alamin + reduced [electron-transfer flavoprotein] + 2 ATP = 2 adenosylcob(III)alamin + 2 triphosphate + oxidized [electron-transfer flavoprotein] + 3 H(+). (2) 2 cob(II)yrinate a,c diamide + reduced [electron-transfer flavoprotein] + 2 ATP = 2 adenosylcob(III)yrinate a,c-diamide + 2 triphosphate + oxidized [electron-transfer flavoprotein] + 3 H(+)
- PduO, Cob(II)alamin adenosyltransferase (COG2096; EC 2.5.1.17): TMZ1T_RS07725 (WP_004324319.1, 183 aa)
  (1) 2 cob(II)alamin + reduced [electron-transfer flavoprotein] + 2 ATP = 2 adenosylcob(III)alamin + 2 triphosphate + oxidized [electron-transfer flavoprotein] + 3 H(+). (2) 2 cob(II)yrinate a,c diamide + reduced [electron-transfer flavoprotein] + 2 ATP = 2 adenosylcob(III)yrinate a,c-diamide + 2 triphosphate + oxidized [electron-transfer flavoprotein] + 3 H(+)
- CobQ, Cobyric acid synthase (COG1492; EC 6.3.5.10): TMZ1T_RS18090 (WP_012586095.1, 511 aa)
  adenosylcob(III)yrinate a,c-diamide + 4 L-glutamine + 4 ATP + 4 H2O = adenosylcob(III)yrate + 4 L-glutamate + 4 ADP + 4 phosphate + 4 H(+)
- CbiB, Cobalamin biosynthesis protein CobD/CbiB (COG1270; EC 6.3.1.10): TMZ1T_RS12695 (WP_012585597.1, 307 aa), TMZ1T_RS18095 (WP_012586096.1, 321 aa)
  (1) (R)-1-aminopropan-2-yl phosphate + adenosylcob(III)yrate + ATP = adenosylcob(III)inamide phosphate + ADP + phosphate + H(+). (2) (R)-1-aminopropan-2-ol + adenosylcob(III)yrate + ATP = adenosylcob(III)inamide + ADP + phosphate + H(+)
- CobU, Adenosyl cobinamide kinase/adenosyl cobinamide phosphate guanylyltransferase (COG2087; EC 2.7.7.62;EC 2.7.1.156): TMZ1T_RS18230 (WP_004306939.1, 182 aa)
  adenosylcob(III)inamide phosphate + GTP + H(+) = adenosylcob(III)inamide-GDP + diphosphate; (1) adenosylcob(III)inamide + GTP = adenosylcob(III)inamide phosphate + GDP + H(+). (2) adenosylcob(III)inamide + ATP = adenosylcob(III)inamide phosphate + ADP + H(+)
- CobS, Cobalamin synthase CobS (adenosylcobinamide-GDP ribazoletransferase) (COG0368; EC 2.7.8.26): TMZ1T_RS18245 (WP_012586114.1, 259 aa)
  (1) alpha-ribazole + adenosylcob(III)inamide-GDP = adenosylcob(III)alamin + GMP + H(+). (2) alpha-ribazole 5'-phosphate + adenosylcob(III)inamide-GDP = adenosylcob(III)alamin 5'-phosphate + GMP + H(+)
- SirB, Sirohydrochlorin ferrochelatase (COG2138; EC 4.99.1.3): TMZ1T_RS15925 (WP_004298480.1, 128 aa), TMZ1T_RS18130 (WP_004306981.1, 304 aa)
  (1) Co-sirohydrochlorin + 2 H(+) = sirohydrochlorin + Co(2+). (2) Co-precorrin-2 + 3 H(+) = precorrin-2 + Co(2+)
- CbiG, Cobalt-precorrin 5A hydrolase (COG2073; EC 3.7.1.12): TMZ1T_RS21735 (WP_012586103.1, 401 aa)
  Co-precorrin-5A + H2O = Co-precorrin-5B + acetaldehyde + H(+)
- CbiD, Cobalt-precorrin-5B methyltransferase (COG1903; EC 2.1.1.195): TMZ1T_RS18140 (WP_004306976.1, 388 aa)
  Co-precorrin-5B + S-adenosyl-L-methionine = Co-precorrin-6A + S-adenosyl-L-homocysteine
- CobT, NaMN:DMB phosphoribosyltransferase (COG2038; EC 2.4.2.21): TMZ1T_RS18240 (WP_004306936.1, 353 aa)
  5,6-dimethylbenzimidazole + nicotinate beta-D-ribonucleotide = alpha-ribazole 5'-phosphate + nicotinate + H(+)
Not found in this genome: CobK (COG2099), CobN (COG1429), CobY (COG2266), CbiK (COG4822), CbiZ (COG1865)

Pathway or system: Cobalamine/B12 biosynthesis.
